Organism: Mesorhizobium temperatum. Proteins placed by automatic annotation (unreviewed entries).

Sub-pathway: N-formimidoyl-L-glutamate from L-histidine
Step 1 of 3: histidine ammonia-lyase (EC 4.3.1.3). Genes: hutH (CIT26_31070, A0A271LAX0)
  L-histidine = trans-urocanate + NH4(+) [RHEA:21232]
Step 2 of 3: urocanate hydratase (EC 4.2.1.49). Genes: hutU (CIT26_31060, A0A271LAU2)
  4-imidazolone-5-propanoate = trans-urocanate + H2O [RHEA:13101]
Step 3 of 3: imidazolonepropionase (EC 3.5.2.7). Genes: hutI (CIT26_31075, A0A271LAW8)
  4-imidazolone-5-propanoate + H2O = N-formimidoyl-L-glutamate [RHEA:23660]

Pathway: L-histidine degradation into L-glutamate (amino-acid degradation) in Mesorhizobium temperatum.
